# Glycerophospholipid metabolism - Ruminiclostridium papyrosolvens
KEGG pathway rpay00564
Organism: Ruminiclostridium papyrosolvens (Prokaryotes > Bacteria > Clostridia > Ruminiclostridium)
Genes are placed on KEGG's reference pathway by orthology. The organism may not use every step.
Class: Metabolism > Lipid metabolism

[Phosphatidylethanolamine (PE) biosynthesis, PA => PS => PE (module M00093, complete in this genome)]
(1) Phosphatidate => CDP-diacylglycerol. CTP + Phosphatidate <=> Diphosphate + CDP-diacylglycerol (R01799, EC 2.7.7.41). Catalysed by phosphatidate cytidylyltransferase: P0092_07540.
(2) CDP-diacylglycerol => Phosphatidylserine. CDP-diacylglycerol + L-Serine <=> CMP + Phosphatidylserine (R01800, EC 2.7.8.8). Catalysed by CDP-diacylglycerol---serine O-phosphatidyltransferase: pssA (P0092_00065), pssA (P0092_07170), pssA (P0092_10850), pssA (P0092_11620).
(3) Phosphatidylserine => Phosphatidylethanolamine. Phosphatidylserine <=> Phosphatidylethanolamine + CO2 (R02055, EC 4.1.1.65). Catalysed by phosphatidylserine decarboxylase: P0092_17920.

[Further reactions]
1,2-Diacyl-sn-glycerol => Phosphatidate. ATP + 1,2-Diacyl-sn-glycerol <=> ADP + Phosphatidate (R02240, EC 2.7.1.107). Catalysed by diacylglycerol kinase (ATP): P0092_09620.
sn-Glycero-3-phosphocholine => sn-Glycerol 3-phosphate + Choline. sn-Glycero-3-phosphocholine + H2O <=> Choline + sn-Glycerol 3-phosphate (R01030, EC 3.1.4.46). Catalysed by glycerophosphoryl diester phosphodiesterase: P0092_17430.
sn-Glycerol 3-phosphate <=> Glycerone phosphate. sn-Glycerol 3-phosphate + NAD+ <=> Glycerone phosphate + NADH + H+ (R00842, EC 1.1.1.94). Catalysed by glycerol-3-phosphate dehydrogenase (NAD(P)+): P0092_14225.
1-Acyl-sn-glycerol 3-phosphate => Phosphatidate. Phosphatidate + CoA <=> 1-Acyl-sn-glycerol 3-phosphate + Acyl-CoA (R02241, EC 2.3.1.51). Catalysed by 1-acyl-sn-glycerol-3-phosphate acyltransferase: P0092_05735.
Glycerone phosphate => sn-Glycerol 1-phosphate. sn-Glycerol 1-phosphate + NAD+ <=> Glycerone phosphate + NADH + H+ (R05679, EC 1.1.1.261). Catalysed by glycerol-1-phosphate dehydrogenase [NAD(P)+]: P0092_04275.
2,3-Bis-(O-geranylgeranyl)-sn-glycerol 1-phosphate => 2,3-Bis-(O-phytanyl)-sn-glycerol 1-phosphate. 2,3-Bis-(O-phytanyl)-sn-glycerol 1-phosphate + 8 NAD+ <=> 2,3-Bis-(O-geranylgeranyl)-sn-glycerol 1-phosphate + 8 NADH + 8 H+ (R10325, EC 1.3.1.101). Catalysed by digeranylgeranylglycerophospholipid reductase: P0092_17605.
2,3-Bis-(O-geranylgeranyl)-sn-glycerol 1-phosphate => 2,3-Bis-(O-phytanyl)-sn-glycerol 1-phosphate. 2,3-Bis-(O-phytanyl)-sn-glycerol 1-phosphate + 8 NADP+ <=> 2,3-Bis-(O-geranylgeranyl)-sn-glycerol 1-phosphate + 8 NADPH + 8 H+ (R10326, EC 1.3.1.101). Catalysed by digeranylgeranylglycerophospholipid reductase: P0092_17605.
2,3-Bis-(O-geranylgeranyl)-sn-glycerol 1-phosphate => 2,3-Bis-(O-phytanyl)-sn-glycerol 1-phosphate. 2,3-Bis-(O-phytanyl)-sn-glycerol 1-phosphate + Acceptor <=> 2,3-Bis-(O-geranylgeranyl)-sn-glycerol 1-phosphate + Reduced acceptor (R10331, EC 1.3.7.11). Catalysed by digeranylgeranylglycerophospholipid reductase: P0092_17605.
Glycerone phosphate => sn-Glycerol 1-phosphate. sn-Glycerol 1-phosphate + NADP+ <=> Glycerone phosphate + NADPH + H+ (R05680, EC 1.1.1.261). Catalysed by glycerol-1-phosphate dehydrogenase [NAD(P)+]: P0092_04275.
sn-Glycerol 3-phosphate <=> Glycerone phosphate. sn-Glycerol 3-phosphate + NADP+ <=> Glycerone phosphate + NADPH + H+ (R00844, EC 1.1.1.94). Catalysed by glycerol-3-phosphate dehydrogenase (NAD(P)+): P0092_14225.
sn-Glycerol 3-phosphate <=> Glycerone phosphate. sn-Glycerol 3-phosphate + FAD <=> Glycerone phosphate + FADH2 (R00848, EC 1.1.5.3). Catalysed by glycerol-3-phosphate dehydrogenase: P0092_13560.
sn-Glycerol 3-phosphate => 1-Acyl-sn-glycerol 3-phosphate. Acyl phosphate + sn-Glycerol 3-phosphate <=> 1-Acyl-sn-glycerol 3-phosphate + Orthophosphate (R12241, EC 2.3.1.275). Catalysed by acyl phosphate:glycerol-3-phosphate acyltransferase: plsY (P0092_14230).
sn-Glycero-3-phosphoethanolamine => Ethanolamine + sn-Glycerol 3-phosphate. sn-Glycero-3-phosphoethanolamine + H2O <=> Ethanolamine + sn-Glycerol 3-phosphate (R01470, EC 3.1.4.46). Catalysed by glycerophosphoryl diester phosphodiesterase: P0092_17430.
CDP-diacylglycerol => Phosphatidylglycerophosphate. CDP-diacylglycerol + sn-Glycerol 3-phosphate <=> CMP + Phosphatidylglycerophosphate (R01801, EC 2.7.8.5). Catalysed by CDP-diacylglycerol---glycerol-3-phosphate 3-phosphatidyltransferase: pgsA (P0092_10160).
Phosphatidylglycerophosphate => Phosphatidylglycerol. Phosphatidylglycerophosphate + H2O <=> Phosphatidylglycerol + Orthophosphate (R02029, EC 3.1.3.27). Catalysed by phosphatidylglycerophosphatase: P0092_10075.
CDP-diacylglycerol + Phosphatidylglycerol => Cardiolipin. Phosphatidylglycerol + CDP-diacylglycerol <=> Cardiolipin + CMP (R02030, EC 2.7.8.41). Catalysed by cardiolipin synthase (CMP-forming): pgsA (P0092_06955).
Phosphatidylglycerol => Cardiolipin. 2 Phosphatidylglycerol <=> Cardiolipin + Glycerol (R07390, EC 2.7.8.-). Catalysed by cardiolipin synthase A/B: cls (P0092_09645).

[Modules complete in this genome]
Phosphatidylethanolamine (PE) biosynthesis, PA => PS => PE (M00093)
